Propanoate degradation in Chlorobaculum tepidum TLS

Class: Organic acid metabolism. Proteins placed by automatic annotation (unreviewed entries).

Member: aconitate hydratase (EC 4.2.1.3); 2-methylisocitrate dehydratase (EC 4.2.1.99). Genes: acn (CT0543, Q8KEY9)
  citrate = D-threo-isocitrate [RHEA:10336]
  (2S,3R)-3-hydroxybutane-1,2,3-tricarboxylate = 2-methyl-cis-aconitate + H2O [RHEA:17941]
